Organism: Nesterenkonia salmonea. Proteins placed by automatic annotation (unreviewed entries).

Sub-pathway: L-homoserine from L-aspartate
Step 1 of 3: aspartate kinase (EC 2.7.2.4). Genes: FEF26_12280 (A0A5R9B897)
  L-aspartate + ATP = 4-phospho-L-aspartate + ADP [RHEA:23776]
Step 3 of 3: homoserine dehydrogenase (EC 1.1.1.3). Genes: FEF26_11005 (A0A5R9B944), FEF26_14060 (A0A5R9B978)
  L-homoserine + NAD(+) = L-aspartate 4-semialdehyde + NADH + H(+) [RHEA:15757]
  L-homoserine + NADP(+) = L-aspartate 4-semialdehyde + NADPH + H(+) [RHEA:15761]

Sub-pathway: O-acetyl-L-homoserine from L-homoserine
Step 1 of 1: homoserine O-acetyltransferase (EC 2.3.1.31). Genes: metXA (FEF26_05940, A0A5R9BC67)
  L-homoserine + acetyl-CoA = O-acetyl-L-homoserine + CoA [RHEA:13701]

Pathway: L-methionine biosynthesis via de novo pathway (amino-acid biosynthesis) in Nesterenkonia salmonea.
